Molybdopterin biosynthesis in Candidatus Woesearchaeota archaeon

Genome GCA_016432305.1 (Other_Archaea); 1 of 12 orthologous groups present.

- ThiF, Molybdopterin biosynthesis adenylyltransferase (COG0476; EC 2.7.7.80): HYS32_03430 (QQG38630.1, 315 aa)
  [molybdopterin-synthase sulfur-carrier protein]-C-terminal Gly-Gly + ATP + H(+) = [molybdopterin-synthase sulfur-carrier protein]-C-terminal Gly-Gly-AMP + diphosphate
Not found in this genome: ModA (COG0725), ModB (COG4149), ModC (COG4148), MoaA (COG2896), MoaC (COG0315), MoaE (COG0314), MoaD (COG1977), MobA (COG0746), MobB (COG1763), MoeA (COG0303), MoaB (COG0521)
